Pentose and glucuronate interconversion in Lacrimispora xylanisolvens

Class: Carbohydrate metabolism. Proteins placed by automatic annotation (unreviewed entries).

Member: mannonate dehydratase (EC 4.2.1.8). Genes: uxuA (BXY41_11557, A0A2S6HM01), BXY41_104330 (A0A2S6HUM3)
  D-mannonate = 2-dehydro-3-deoxy-D-gluconate + H2O [RHEA:20097]
Member: glucuronate isomerase (EC 5.3.1.12). Genes: uxaC (BXY41_10376, A0A2S6HVA0)
  aldehydo-D-galacturonate = keto-D-tagaturonate [RHEA:27702]
  D-glucuronate = D-fructuronate [RHEA:13049]
